Organism: Pacificimonas flava. Proteins placed by automatic annotation (unreviewed entries).

Sub-pathway: GMP from XMP (L-Gln route)
Step 1 of 1: GMP synthase (glutamine-hydrolyzing) (EC 6.3.5.2). Genes: guaA (C725_2302, M2T6V8), guaA (B5C34_07865, A0A219B5C3)
  XMP + L-glutamine + ATP + H2O = GMP + L-glutamate + AMP + diphosphate + 2 H(+) [RHEA:11680]

Pathway: GMP biosynthesis (purine metabolism) in Pacificimonas flava.
